Aromatic Compound degradation in Methylomarinum vadi IT 4
Subsystem of EMBL GEMs Methylomarinum vadi IT 4, a genome-scale metabolic model of Methylomarinum vadi IT 4. It holds 5 reactions and 2 genes.
The model file names no subsystems; reactions are grouped by the subsystem or pathway that their identifiers have in BiGG, VMH, KEGG or MetaCyc, so a group may be only a fragment of its pathway.

1. Benzoylsuccinyl-CoA thiolase (BSCT)
   CoA + 4 H+ + O-Succinylbenzoyl-CoA <-> Succinyl-CoA + Benzoyl-CoA  (cytosol)

2. Succinyl:benzoate CoA transferase (SUCBZT1)
   4 H+ + Succinyl-CoA + Benzoate <-> Succinate + Benzoyl-CoA  (cytosol)
   Genes: WP_031435458.1

3. Succinyl:4-hydroxybenzoate CoA transferase (SUCBZT2)
   4-Hydroxybenzoate + Succinyl-CoA <-> Succinate + 4 hydroxybenoyl CoA  (cytosol)
   Genes: WP_031435458.1

4. Benzaldehyde dehydrogenase (BZDH), EC 1.2.1.29
   H2O + NAD+ + Benzaldehyde -> 2 H+ + NADH + Benzoate  (cytosol)
   Genes: WP_031432817.1

5. VNDH 2 (VNDH_2), EC 1.2.1.64
   H2O + NAD+ + 4-Hydroxybenzaldehyde -> 4-Hydroxybenzoate + 2 H+ + NADH  (cytosol)
   Genes: WP_031432817.1